Organism: Actinoplanes octamycinicus. Proteins placed by automatic annotation (unreviewed entries).

Member: gamma-glutamyltransferase (EC 2.3.2.2); glutathione gamma-glutamate hydrolase (EC 3.4.19.13). Genes: BJY16_009109 (A0A7W7MDD5)
  an N-terminal (5-L-glutamyl)-[peptide] + an alpha-amino acid = 5-L-glutamyl amino acid + an N-terminal L-alpha-aminoacyl-[peptide] [RHEA:23904]
  an S-substituted glutathione + H2O = an S-substituted L-cysteinylglycine + L-glutamate [RHEA:59468]
  glutathione + H2O = L-cysteinylglycine + L-glutamate [RHEA:28807]

Pathway: glutathione metabolism (sulfur metabolism) in Actinoplanes octamycinicus.
